AGORA2 Actinomyces sp HPA0247: genome-scale metabolic model of Actinomyces sp HPA0247 (version 2.01)
AGORA2 reconstructs the metabolism of human-associated microbes: drafts from KBase/ModelSEED refined with the DEMETER pipeline (Heinken et al. 2023, PMID 36658342).

The model has 923 reactions, 861 metabolites and 518 genes. Metabolites by compartment: cytosol 750, extracellular space 111.

Subsystems (reactions, genes):
- Glycerophospholipid metabolism: 122, 16
- Exchange/demand reaction: 121, 101
- Transport, extracellular: 119, 59
- Fatty acid synthesis: 60, 6
- Nucleotide interconversion: 48, 27
- Cell wall biosynthesis: 35, 16
- Valine, leucine, and isoleucine metabolism: 24, 12
- Glycolysis/gluconeogenesis: 21, 20
- Methionine and cysteine metabolism: 18, 13
- Peptide metabolism: 18, 5
- Ubiquinone and other terpenoid-quinone biosynthesis: 18, 5
- Folate metabolism: 17, 10
- Pentose phosphate pathway: 17, 13
- Starch and sucrose metabolism: 16, 5
- Terpenoid backbone biosynthesis: 15, 8
- Pyruvate metabolism: 14, 15
- Citric acid cycle: 13, 7
- Glycine, serine, alanine, and threonine metabolism: 13, 13
- Aminosugar metabolism: 12, 12
- Reactions with no subsystem: 12, 34
- Purine synthesis: 11, 12
- NAD metabolism: 11, 10
- CoA synthesis: 10, 8
- Phenylalanine metabolism: 10, 10
- Purine catabolism: 9, 11
- Arginine and proline metabolism: 9, 6
- Vitamin B12 metabolism: 9, 0
- Pyrimidine synthesis: 9, 12
- Heme synthesis: 9, 9
- Tryptophan metabolism: 8, 6
- Pyrimidine catabolism: 8, 5
- Alanine and aspartate metabolism: 6, 5
- Fructose and mannose metabolism: 6, 5
- Glutamate metabolism: 6, 7
- Lysine metabolism: 5, 4
- Vitamin B2 metabolism: 5, 6
- Vitamin B6 metabolism: 4, 5
- Propanoate metabolism: 4, 10
- Nucleotide salvage pathway: 4, 5
- Galactose metabolism: 4, 7
- Urea cycle: 3, 2
- Cholesterol metabolism: 3, 2
- Tyrosine metabolism: 3, 3
- Thiamine metabolism: 3, 3
- Pentose and glucuronate interconversions: 2, 4
- Butanoate metabolism: 2, 2
- Glutathione metabolism: 2, 5
- Benzoate degradation: 2, 2
- Drug metabolism: 2, 2
- Nucleotide sugar metabolism: 2, 2
- tRNA Charging: 2, 2
- Histidine metabolism: 2, 2
- ROS detoxification: 2, 2
- Beta-alanine metabolism: 1, 1
- Biotin metabolism: 1, 1
- Heparan sulfate degradation: 1, 2
- Tetrahydrobiopterin metabolism: 1, 1
- Squalene and cholesterol synthesis: 1, 1
- Glyoxylate and dicarboxylate metabolism: 1, 1
- Oxidative phosphorylation: 1, 1
- Lipoate metabolism: 1, 1
- Plant polysaccharide degradation: 1, 1
- Lipopolysaccharide biosynthesis: 1, 1
- Others: 1, 1
- Sulfur metabolism: 1, 1
- Unassigned: 1, 1